Oxidative Phosphorylation in Geobacter lovleyi SZ
Subsystem of EMBL GEMs Geobacter lovleyi SZ, a genome-scale metabolic model of Geobacter lovleyi SZ. It holds 19 reactions and 40 genes.
The model file names no subsystems; reactions are grouped by the subsystem or pathway that their identifiers have in BiGG, VMH, KEGG or MetaCyc, so a group may be only a fragment of its pathway.

1. Calcium transport via ABC system (CA2abc), EC 3.6.3.8
   ATP [cytosol] + H2O [cytosol] + Calcium [extracellular space] → ADP [cytosol] + Calcium [cytosol] + H+ [cytosol] + Phosphate [cytosol]
   Genes: WP_012469869.1

2. Formate dehydrogenase (quinone-8: 2 protons) (FDH2), EC 1.2.2.1
   Formate [cytosol] + 3 H+ [cytosol] + Ubiquinone-8 [cytosol] → CO2 [cytosol] + Ubiquinol-8 [cytosol] + 2 H+ [extracellular space]
   Genes: WP_012469008.1

3. Glucose dehydrogenase (ubiquinone-8 as acceptor) (periplasm) (GLCDpp)
   Ubiquinone-8 [cytosol] + D-Glucose [periplasm] + H2O [periplasm] → Ubiquinol-8 [cytosol] + D-Gluconate [periplasm] + H+ [periplasm]
   Genes: WP_012471066.1

4. Hydrogenase (ubiquinone-8: 2 protons) (HYD1)
   2 H+ [cytosol] + H2 [cytosol] + Ubiquinone-8 [cytosol] → Ubiquinol-8 [cytosol] + 2 H+ [extracellular space]
   Genes: WP_012468239.1 and WP_012468242.1

5. Hydrogenase (ubiquinone-8: 2 protons) (periplasm) (HYD1pp)
   2 H+ [cytosol] + H2 [cytosol] + Ubiquinone-8 [cytosol] → Ubiquinol-8 [cytosol] + 2 H+ [periplasm]
   Genes: (WP_012468239.1 and WP_012468242.1) or (WP_012468239.1 and WP_012468240.1 and WP_012468241.1 and WP_012468242.1)

6. L-Lactate dehydrogenase (ubiquinone) (L_LACD2), EC 1.1.2.3
   L-Lactate + Ubiquinone-8 → Pyruvate + Ubiquinol-8  (cytosol)
   Genes: WP_012471564.1

7. NADH dehydrogenase (ubiquinone-8 ) (NADH5)
   H+ + NADH + Ubiquinone-8 → NAD+ + Ubiquinol-8  (cytosol)
   Genes: WP_012469106.1

8. Thioredoxin reductase (NADPH) (TRDR), EC 1.8.1.9
   H+ + NADPH + Oxidized thioredoxin → NADP+ + Reduced thioredoxin  (cytosol)
   Genes: WP_012468281.1 or WP_012469256.1 or WP_012470268.1 or WP_012471380.1 or (WP_012468281.1 and WP_012471380.1) or (WP_012468589.1 and WP_012471380.1)

9. Cytochrome oxidase bd (menaquinol-8: 2 protons) (periplasm) (CYTBD2pp)
   2 H+ [cytosol] + Menaquinol 8 [cytosol] + 0.5 O2 [cytosol] → H2O [cytosol] + Menaquinone 8 [cytosol] + 2 H+ [periplasm]
   Genes: WP_012469278.1 and WP_012469279.1 and WP_012471526.1 and WP_012471527.1

10. Hydrogenase (menaquinone8: 2 protons) (periplasm) (HYD2pp)
   2 H+ [cytosol] + H2 [cytosol] + Menaquinone 8 [cytosol] → Menaquinol 8 [cytosol] + 2 H+ [periplasm]
   Genes: (WP_012468239.1 and WP_012468242.1) or (WP_012468239.1 and WP_012468240.1 and WP_012468241.1 and WP_012468242.1)

11. Nitrate reductase (Menaquinol-8) (periplasm) (NO3R2pp)
   2 H+ [cytosol] + Menaquinol 8 [cytosol] + Nitrate [cytosol] → H2O [cytosol] + Menaquinone 8 [cytosol] + Nitrite [cytosol] + 2 H+ [periplasm]
   Genes: WP_012468292.1 and WP_012468293.1 and WP_012468294.1 and WP_012468295.1 and WP_041242815.1

12. L-Lactate dehydrogenase (menaquinone) (L_LACD3), EC 1.1.2.3
   L-Lactate + Menaquinone 8 → Menaquinol 8 + Pyruvate  (cytosol)
   Genes: WP_012471564.1

13. NADH dehydrogenase (menaquinone-8 & 0 protons) (NADH10)
   H+ + Menaquinone 8 + NADH → Menaquinol 8 + NAD+  (cytosol)
   Genes: WP_012468201.1 or WP_012469106.1

14. NADH dehydrogenase (menaquinone-8 & 3 protons) (periplasm) (NADH17pp), EC 1.6.5.3
   4 H+ [cytosol] + Menaquinone 8 [cytosol] + NADH [cytosol] → Menaquinol 8 [cytosol] + NAD+ [cytosol] + 3 H+ [periplasm]
   Genes: WP_012471155.1 and WP_012471156.1 and WP_012471157.1 and WP_012471158.1 and WP_012471160.1 and WP_012471161.1 and WP_012471162.1 and WP_012471163.1 and WP_012471164.1 and WP_012471165.1 and WP_012471166.1 and WP_012471167.1 and WP_012471168.1 and WP_041243495.1

15. NADPH Quinone Reductase (Menaquinone-8) (NADPHQR3)
   H+ + Menaquinone 8 + NADPH → Menaquinol 8 + NADP+  (cytosol)
   Genes: WP_012468201.1 or (WP_012468742.1 and WP_012468743.1)

16. Hydrogenase (Demethylmenaquinone-8: 2 protons) (HYD3), EC 1.18.99.1
   2-Demethylmenaquinone 8 [cytosol] + 2 H+ [cytosol] + H2 [cytosol] → 2-Demethylmenaquinol 8 [cytosol] + 2 H+ [extracellular space]
   Genes: WP_012468239.1 and WP_012468242.1

17. Thiosulfate Dehydrogenase Demethylmenaquinol 8  periplasm (TSULDHpp2)
   2-Demethylmenaquinol 8 [cytosol] + 2 H+ [periplasm] + Thiosulfate [periplasm] → 2-Demethylmenaquinone 8 [cytosol] + 2 H+ [cytosol] + Hydrogen sulfide [periplasm] + Sulfite [periplasm]

18. Hydrogenase (Demethylmenaquinone-8: 2 protons) (periplasm) (HYD3pp), EC 1.18.99.1
   2-Demethylmenaquinone 8 [cytosol] + 2 H+ [cytosol] + H2 [cytosol] → 2-Demethylmenaquinol 8 [cytosol] + 2 H+ [periplasm]
   Genes: (WP_012468239.1 and WP_012468242.1) or (WP_012468239.1 and WP_012468240.1 and WP_012468241.1 and WP_012468242.1)

19. NADH dehydrogenase (demethylmenaquinone-8 & 0 protons) (NADH9)
   2-Demethylmenaquinone 8 + H+ + NADH → 2-Demethylmenaquinol 8 + NAD+  (cytosol)
   Genes: WP_012469106.1

Genes: WP_012469869.1, WP_012469278.1, WP_012469279.1, WP_012471526.1, WP_012471527.1, WP_012469008.1, WP_012471066.1, WP_012468239.1, WP_012468242.1, WP_012468240.1, WP_012468241.1, WP_012471564.1, WP_012468201.1, WP_012469106.1, WP_012471155.1, WP_012471156.1, WP_012471157.1, WP_012471158.1, WP_012471160.1, WP_012471161.1, WP_012471162.1, WP_012471163.1, WP_012471164.1, WP_012471165.1, WP_012471166.1, WP_012471167.1, WP_012471168.1, WP_041243495.1, WP_012468742.1, WP_012468743.1, WP_012468292.1, WP_012468293.1, WP_012468294.1, WP_012468295.1, WP_041242815.1, WP_012468281.1, WP_012469256.1, WP_012470268.1, WP_012471380.1, WP_012468589.1